# Virion - Ebolavirus, Lyssavirus and Morbillivirus - Pseudopodoces humilis (Tibetan ground-tit)
KEGG pathway phi03265
Organism: Pseudopodoces humilis (Tibetan ground-tit) (Eukaryotes > Animals > Birds > Passeriformes)
The steps and any description are KEGG's general ones. This genome's genes are matched to them by orthology.
Class: Genetic Information Processing > Information processing in viruses

## Genes
- NGFR (102100883): tumor necrosis factor receptor superfamily member 16 [K02583]
- CHRNA1 (102104386): nicotinic acetylcholine receptor alpha-1 [K04803]
- NCAM1 (102099658): neural cell adhesion molecule 1 isoform X1 [K06491]
- NCAM2 (102106558): neural cell adhesion molecule 2 [K06491]
- SLAMF1 (102105834): signaling lymphocytic activation molecule [K06536]
- 102112151: hepatic lectin-like [K06563]
- NECTIN4 (102107089): poliovirus receptor-related 4 [K06593]
- NPC1 (102099252): Niemann-Pick C1 protein [K12385]
